NAD(+) biosynthesis in Nocardia nova SH22a

Class: Cofactor biosynthesis. Proteins placed by automatic annotation (unreviewed entries).

Sub-pathway: iminoaspartate from L-aspartate (oxidase route)
Step 1 of 1: L-aspartate oxidase (EC 1.4.3.16). Genes: nadB (NONO_c24210, W5TD96)
  L-aspartate + O2 = iminosuccinate + H2O2 [RHEA:25876]

Sub-pathway: nicotinate D-ribonucleotide from nicotinate
Step 1 of 1: nicotinate phosphoribosyltransferase (EC 6.3.4.21). Genes: pncB (NONO_c12850, W5TAS6)
  5-phospho-alpha-D-ribose 1-diphosphate + nicotinate + ATP + H2O = nicotinate beta-D-ribonucleotide + ADP + phosphate + diphosphate [RHEA:36163]

Sub-pathway: quinolinate from L-kynurenine
Step 3 of 3: 3-hydroxyanthranilate 3,4-dioxygenase (EC 1.13.11.6). Genes: nbaC (NONO_c62040, W5TNN9)
  3-hydroxyanthranilate + O2 = (2Z,4Z)-2-amino-3-carboxymuconate 6-semialdehyde [RHEA:17953]

Sub-pathway: quinolinate from iminoaspartate
Step 1 of 1: quinolinate synthase (EC 2.5.1.72). Genes: nadA (NONO_c24200, W5TIY6)
  iminosuccinate + dihydroxyacetone phosphate = quinolinate + phosphate + 2 H2O + H(+) [RHEA:25888]

Sub-pathway: nicotinate D-ribonucleotide from quinolinate
Step 1 of 1: nicotinate-nucleotide diphosphorylase (carboxylating) (EC 2.4.2.19). Genes: nadC (NONO_c24220, W5TDX9)
  nicotinate beta-D-ribonucleotide + CO2 + diphosphate = quinolinate + 5-phospho-alpha-D-ribose 1-diphosphate + 2 H(+) [RHEA:12733]

Sub-pathway: deamido-NAD(+) from nicotinate D-ribonucleotide
Step 1 of 1: nicotinate-nucleotide adenylyltransferase (EC 2.7.7.18). Genes: nadD (NONO_c58660, W5TNV2)
  nicotinate beta-D-ribonucleotide + ATP + H(+) = deamido-NAD(+) + diphosphate [RHEA:22860]

Sub-pathway: NAD(+) from deamido-NAD(+) (L-Gln route)
Step 1 of 1: NAD(+) synthase (glutamine-hydrolyzing) (EC 6.3.5.1). Genes: nadE (NONO_c48860, W5TJY3)
  deamido-NAD(+) + L-glutamine + ATP + H2O = L-glutamate + AMP + diphosphate + NAD(+) + H(+) [RHEA:24384]

Sub-pathway: NAD(+) from deamido-NAD(+) (ammonia route)
Step 1 of 1: NAD(+) synthase (EC 6.3.1.5). Genes: nadE (NONO_c19570, W5TBZ2)
  deamido-NAD(+) + NH4(+) + ATP = AMP + diphosphate + NAD(+) + H(+) [RHEA:21188]
